Pathway: Lipopolysaccharide biosynthesis - Porphyromonas gingivalis TDC60
KEGG pathway pgt00540
Organism: Porphyromonas gingivalis TDC60 (Prokaryotes > Bacteria > Bacteroidota > Porphyromonas)
Genes are placed on KEGG's reference pathway by orthology. The organism may not use every step.
Class: Metabolism > Glycan biosynthesis and metabolism

KDO2-lipid A biosynthesis, Raetz pathway, LpxL-LpxM type (module M00060, partly present):
1) UDP-N-acetyl-alpha-D-glucosamine => UDP-3-O-(3-hydroxytetradecanoyl)-N-acetylglucosamine. (3R)-3-Hydroxytetradecanoyl-[acyl-carrier protein] + UDP-N-acetyl-alpha-D-glucosamine <=> Acyl-carrier protein + UDP-3-O-(3-hydroxytetradecanoyl)-N-acetylglucosamine (R04567, EC 2.3.1.129). Catalysed by UDP-N-acetylglucosamine acyltransferase: lpxA (PGTDC60_0350).
2) UDP-3-O-(3-hydroxytetradecanoyl)-N-acetylglucosamine => UDP-3-O-(3-hydroxytetradecanoyl)-D-glucosamine. UDP-3-O-(3-hydroxytetradecanoyl)-N-acetylglucosamine + H2O <=> UDP-3-O-(3-hydroxytetradecanoyl)-D-glucosamine + Acetate (R04587, EC 3.5.1.108). Catalysed by UDP-3-O-[3-hydroxymyristoyl] N-acetylglucosamine deacetylase / 3-hydroxyacyl-[acyl-carrier-protein] dehydratase: PGTDC60_0351.
3) UDP-3-O-(3-hydroxytetradecanoyl)-D-glucosamine => UDP-2,3-bis(3-hydroxytetradecanoyl)glucosamine. UDP-3-O-(3-hydroxytetradecanoyl)-D-glucosamine + (3R)-3-Hydroxytetradecanoyl-[acyl-carrier protein] <=> UDP-2,3-bis(3-hydroxytetradecanoyl)glucosamine + Acyl-carrier protein (R04550, EC 2.3.1.191). Catalysed by UDP-3-O-[3-hydroxymyristoyl] glucosamine N-acyltransferase: lpxD (PGTDC60_0352).
4) UDP-2,3-bis(3-hydroxytetradecanoyl)glucosamine => Lipid X. UDP-2,3-bis(3-hydroxytetradecanoyl)glucosamine + H2O <=> UMP + Lipid X (R04549, EC 3.6.1.54). Catalysed by UDP-2,3-diacylglucosamine hydrolase: PGTDC60_1358.
5) UDP-2,3-bis(3-hydroxytetradecanoyl)glucosamine + Lipid X => Lipid A disaccharide. UDP-2,3-bis(3-hydroxytetradecanoyl)glucosamine + Lipid X <=> UDP + Lipid A disaccharide (R04606, EC 2.4.1.182). Catalysed by lipid-A-disaccharide synthase: lpxB (PGTDC60_1261).
6) Lipid A disaccharide => 2,3,2'3'-Tetrakis(3-hydroxytetradecanoyl)-D-glucosaminyl-1,6-beta-D-glucosamine 1,4'-bisphosphate. ATP + Lipid A disaccharide <=> ADP + 2,3,2'3'-Tetrakis(3-hydroxytetradecanoyl)-D-glucosaminyl-1,6-beta-D-glucosamine 1,4'-bisphosphate (R04657, EC 2.7.1.130). Catalysed by tetraacyldisaccharide 4'-kinase: lpxK (PGTDC60_1767).
7) 2,3,2'3'-Tetrakis(3-hydroxytetradecanoyl)-D-glucosaminyl-1,6-beta-D-glucosamine 1,4'-bisphosphate => 3-Deoxy-D-manno-octulosonyl-lipid IV(A). 2,3,2'3'-Tetrakis(3-hydroxytetradecanoyl)-D-glucosaminyl-1,6-beta-D-glucosamine 1,4'-bisphosphate + CMP-3-deoxy-D-manno-octulosonate <=> 3-Deoxy-D-manno-octulosonyl-lipid IV(A) + CMP (R04658, EC 2.4.99.12). Catalysed by 3-deoxy-D-manno-octulosonic-acid transferase: PGTDC60_0733.
8) 3-Deoxy-D-manno-octulosonyl-lipid IV(A) => KDO2-lipid IVA. 3-Deoxy-D-manno-octulosonyl-lipid IV(A) + CMP-3-deoxy-D-manno-octulosonate <=> KDO2-lipid IVA + CMP (R05074, EC 2.4.99.13). Catalysed by 3-deoxy-D-manno-octulosonic-acid transferase: PGTDC60_0733.
9) KDO2-lipid IVA => Lauroyl-KDO2-lipid IV(A). Dodecanoyl-[acyl-carrier protein] + KDO2-lipid IVA <=> Lauroyl-KDO2-lipid IV(A) + Acyl-carrier protein (R05146, EC 2.3.1.241). Catalysed by Kdo2-lipid IVA lauroyltransferase/acyltransferase: PGTDC60_2249.
10) Lauroyl-KDO2-lipid IV(A) => KDO2-lipid A. Reaction R05075. No gene is listed for this step.

Further reactions:
Octadecanoyl-[acyl-carrier protein] + H. pylori KDO2-lipid IVA <=> Stearoyl-KDO2-lipid IVA + Acyl-carrier protein (R12193, EC 2.3.1.-). Catalysed by Kdo2-lipid IVA lauroyltransferase/acyltransferase: PGTDC60_2249.
3-Deoxy-D-manno-octulosonyl-lipid IV(A) + CMP-3-deoxy-D-manno-octulosonate <=> Di[3-deoxy-D-manno-octulosonyl]-lipid IV(A) + CMP (R06285, EC 2.4.99.13). Catalysed by 3-deoxy-D-manno-octulosonic-acid transferase: PGTDC60_0733.

Other genes on the map:
PGTDC60_0961: integral membrane protein [K19353; EC 2.7.8.-]
